Fatty acid biosynthesis in Pseudomonas fluvialis

Class: Lipid metabolism. Proteins placed by automatic annotation (unreviewed entries).

Member: enoyl-[acyl-carrier-protein] reductase (NADH) (EC 1.3.1.9). Genes: HNP49_003320 (A0A7X0BUU4)
  a 2,3-saturated acyl-[ACP] + NAD(+) = a (2E)-enoyl-[ACP] + NADH + H(+) [RHEA:10240]
Member: 3-hydroxyacyl-[acyl-carrier-protein] dehydratase (EC 4.2.1.59); trans-2-decenoyl-[acyl-carrier-protein] isomerase (EC 5.3.3.14). Genes: fabA (HNP49_001890, A0A7X0BS99)
  a (3R)-hydroxyacyl-[ACP] = a (2E)-enoyl-[ACP] + H2O [RHEA:13097]
  (3R)-hydroxydecanoyl-[ACP] = (2E)-decenoyl-[ACP] + H2O [RHEA:41860]
  (2E)-decenoyl-[ACP] = (3Z)-decenoyl-[ACP] [RHEA:23568]
Member: 3-oxoacyl-[acyl-carrier-protein] reductase (EC 1.1.1.100). Genes: HNP49_001037 (A0A7X0ETI9)
  a (3R)-hydroxyacyl-[ACP] + NADP(+) = a 3-oxoacyl-[ACP] + NADPH + H(+) [RHEA:17397]
Member: beta-ketoacyl-[acyl-carrier-protein] synthase I (EC 2.3.1.41). Genes: HNP49_001891 (A0A7X0BSM0)
  a fatty acyl-[ACP] + malonyl-[ACP] + H(+) = a 3-oxoacyl-[ACP] + holo-[ACP] + CO2 [RHEA:22836]
  (3Z)-decenoyl-[ACP] + malonyl-[ACP] + H(+) = 3-oxo-(5Z)-dodecenoyl-[ACP] + holo-[ACP] + CO2 [RHEA:54940]
Member: beta-ketoacyl-[acyl-carrier-protein] synthase I (EC 2.3.1.41); beta-ketoacyl-[acyl-carrier-protein] synthase II (EC 2.3.1.179). Genes: HNP49_001035 (A0A7X0ER93)
  a fatty acyl-[ACP] + malonyl-[ACP] + H(+) = a 3-oxoacyl-[ACP] + holo-[ACP] + CO2 [RHEA:22836]
  (9Z)-hexadecenoyl-[ACP] + malonyl-[ACP] + H(+) = 3-oxo-(11Z)-octadecenoyl-[ACP] + holo-[ACP] + CO2 [RHEA:55040]
Other members. Genes: HNP49_002406 (A0A7X0BW81), acpP (HNP49_001036, A0A7X0ETB8)
